Regulon: BGIOSGA030019 targets (part 9 of 9)
Species: Oryza sativa Indica Group
Database: PlantRegMap
Method: promoter scan with the factor's binding motif, no further support

Genes with the motif in their promoter, continued:
BGIOSGA010119, BGIOSGA013785, BGIOSGA004421, BGIOSGA026730, BGIOSGA016522, BGIOSGA004529, BGIOSGA010057, BGIOSGA035984, BGIOSGA034274, BGIOSGA016675, BGIOSGA021901, BGIOSGA011170, BGIOSGA024788, BGIOSGA007683, BGIOSGA025626, BGIOSGA035392, BGIOSGA002033, BGIOSGA009394, BGIOSGA019776, BGIOSGA013440, BGIOSGA002996, BGIOSGA004150, BGIOSGA009237, BGIOSGA023792, BGIOSGA018208,
BGIOSGA033090, BGIOSGA028306, BGIOSGA002017, BGIOSGA023570, BGIOSGA016268, BGIOSGA007724, BGIOSGA038552, BGIOSGA026914, BGIOSGA038921, BGIOSGA023508, BGIOSGA009501, BGIOSGA001033, BGIOSGA002002, BGIOSGA026459, BGIOSGA031756, BGIOSGA023695, BGIOSGA001908, BGIOSGA023853, BGIOSGA005446, BGIOSGA001946, BGIOSGA029419, BGIOSGA035485, BGIOSGA014729, BGIOSGA004479, BGIOSGA013774,
BGIOSGA022482, BGIOSGA030235, BGIOSGA001413, BGIOSGA029380, BGIOSGA008582, BGIOSGA011463, BGIOSGA002884, BGIOSGA020770, BGIOSGA028090, BGIOSGA008371, BGIOSGA007161, BGIOSGA009943, BGIOSGA002240, BGIOSGA002130, BGIOSGA011816, BGIOSGA004431, BGIOSGA017190, BGIOSGA016080, BGIOSGA029830, BGIOSGA012538, BGIOSGA026667, BGIOSGA022623, BGIOSGA008611, BGIOSGA031066, BGIOSGA012104,
BGIOSGA029587, BGIOSGA031940, BGIOSGA036247, BGIOSGA021941, BGIOSGA034405, BGIOSGA013275, BGIOSGA038146, BGIOSGA035802, BGIOSGA016053, BGIOSGA022433, BGIOSGA037288, BGIOSGA006999, BGIOSGA027929, BGIOSGA007015, BGIOSGA003304, BGIOSGA005204, BGIOSGA025936, BGIOSGA022381, BGIOSGA019253, BGIOSGA027200, BGIOSGA002172, BGIOSGA036627, BGIOSGA009583, BGIOSGA023963, BGIOSGA027006,
BGIOSGA002100, BGIOSGA031603, BGIOSGA014439, BGIOSGA031882, BGIOSGA034477, BGIOSGA024741, BGIOSGA027540, BGIOSGA001962, BGIOSGA002248, BGIOSGA023776, BGIOSGA018152, BGIOSGA005367, BGIOSGA026959, BGIOSGA019780, BGIOSGA010654, BGIOSGA029295, BGIOSGA003852, BGIOSGA033000, BGIOSGA021079, BGIOSGA014306, BGIOSGA022932, BGIOSGA030333, BGIOSGA035659, BGIOSGA033609, BGIOSGA001084,
BGIOSGA006258, BGIOSGA003848, BGIOSGA018280, BGIOSGA019337, BGIOSGA008186, BGIOSGA023376, BGIOSGA010991, BGIOSGA035013, BGIOSGA033179, BGIOSGA001641, BGIOSGA034927, BGIOSGA024591, BGIOSGA029437, BGIOSGA006348, BGIOSGA010818, BGIOSGA020093, BGIOSGA029230, BGIOSGA011288, BGIOSGA021163, BGIOSGA026367, BGIOSGA006085, BGIOSGA007256, BGIOSGA009661, BGIOSGA017924, BGIOSGA018932,
BGIOSGA004185, BGIOSGA033311, BGIOSGA008709, BGIOSGA022608, BGIOSGA026668, BGIOSGA004920, BGIOSGA018000, BGIOSGA009297, BGIOSGA034888, BGIOSGA006527, BGIOSGA037431, BGIOSGA017057, BGIOSGA009829, BGIOSGA013706, BGIOSGA031381, BGIOSGA028494, BGIOSGA029347, BGIOSGA002915, BGIOSGA022442, BGIOSGA029831, BGIOSGA011320, BGIOSGA001256, BGIOSGA020410, BGIOSGA013499, BGIOSGA011815,
BGIOSGA021723, BGIOSGA035183, BGIOSGA003290, BGIOSGA012309, BGIOSGA011138, BGIOSGA021279, BGIOSGA013837, BGIOSGA004783, BGIOSGA019866, BGIOSGA022172, BGIOSGA020317, BGIOSGA013224, BGIOSGA008299, BGIOSGA007996, BGIOSGA012788, BGIOSGA005687, BGIOSGA016619, BGIOSGA022799, BGIOSGA002137, BGIOSGA010777, BGIOSGA032169, BGIOSGA007031, BGIOSGA027448, BGIOSGA007128, BGIOSGA032405,
BGIOSGA009570, BGIOSGA006366, BGIOSGA035105, BGIOSGA008718, BGIOSGA032502, BGIOSGA004299, BGIOSGA024236, BGIOSGA026807, BGIOSGA028709, BGIOSGA020931, BGIOSGA026826, BGIOSGA012898, BGIOSGA030424, BGIOSGA003557, BGIOSGA037749, BGIOSGA032817, BGIOSGA028359, BGIOSGA011149, BGIOSGA037917, BGIOSGA024853, BGIOSGA034098, BGIOSGA018775, BGIOSGA027043, BGIOSGA021159, BGIOSGA030359,
BGIOSGA006320, BGIOSGA006745, BGIOSGA002530, BGIOSGA017910, BGIOSGA006795, BGIOSGA007341, BGIOSGA009539, BGIOSGA014051, BGIOSGA004413, BGIOSGA022800, BGIOSGA029497, BGIOSGA014577, BGIOSGA015996, BGIOSGA033052, BGIOSGA000776, BGIOSGA027999, BGIOSGA009998, BGIOSGA012798, BGIOSGA025091, BGIOSGA022774, BGIOSGA005518, BGIOSGA029192, BGIOSGA021573, BGIOSGA015708, BGIOSGA001377,
BGIOSGA010606, BGIOSGA018690, BGIOSGA032976, BGIOSGA010560, BGIOSGA039187, BGIOSGA005848, BGIOSGA006868, BGIOSGA015126, BGIOSGA012895, BGIOSGA014713, BGIOSGA022111, BGIOSGA003887, BGIOSGA002906, BGIOSGA029367, BGIOSGA009000, BGIOSGA000279, BGIOSGA017135, BGIOSGA017087, BGIOSGA024712, BGIOSGA001861, BGIOSGA003898, BGIOSGA018329, BGIOSGA009882, BGIOSGA007398, BGIOSGA021235,
BGIOSGA021648, BGIOSGA035873, BGIOSGA018033, BGIOSGA031091, BGIOSGA034686, BGIOSGA012962, BGIOSGA008890, BGIOSGA008411, BGIOSGA001799, BGIOSGA015131, BGIOSGA034081, BGIOSGA028570, BGIOSGA005759, BGIOSGA003587, BGIOSGA015031, BGIOSGA023474, BGIOSGA000114, BGIOSGA038748, BGIOSGA035905, BGIOSGA025986, BGIOSGA024809, BGIOSGA007446, BGIOSGA029410, BGIOSGA022093, BGIOSGA036660,
BGIOSGA015355, BGIOSGA038282, BGIOSGA003505, BGIOSGA024896, BGIOSGA024398, BGIOSGA032996, BGIOSGA017111, BGIOSGA024905, BGIOSGA010015, BGIOSGA037906, BGIOSGA025258, BGIOSGA028838, BGIOSGA019250, BGIOSGA037799, BGIOSGA033419, BGIOSGA011579, BGIOSGA021529, BGIOSGA010644, BGIOSGA034665, BGIOSGA014070, BGIOSGA019142, BGIOSGA007271, BGIOSGA009222, BGIOSGA003838, BGIOSGA037227,
BGIOSGA015155, BGIOSGA011262, BGIOSGA005133, BGIOSGA033085, BGIOSGA009426, BGIOSGA007175, BGIOSGA023293, BGIOSGA014180, BGIOSGA021969, BGIOSGA030707, BGIOSGA034476, BGIOSGA026315, BGIOSGA001425, BGIOSGA005223, BGIOSGA027984, BGIOSGA030358, BGIOSGA027609, BGIOSGA024053, BGIOSGA032939, BGIOSGA038429, BGIOSGA000660, BGIOSGA020336, BGIOSGA031772, BGIOSGA033116, BGIOSGA031516,
BGIOSGA007606, BGIOSGA030965, BGIOSGA011897, BGIOSGA037512, BGIOSGA026136, BGIOSGA009407, BGIOSGA035901, BGIOSGA008994, BGIOSGA006367, BGIOSGA025233, BGIOSGA003455, BGIOSGA031093, BGIOSGA007091, BGIOSGA003047, BGIOSGA007887, BGIOSGA002327, BGIOSGA017385, BGIOSGA026501, BGIOSGA003575, BGIOSGA026603, BGIOSGA014365, BGIOSGA017433, BGIOSGA012276, BGIOSGA020523, BGIOSGA011497,
BGIOSGA030100, BGIOSGA027008, BGIOSGA026231, BGIOSGA023071, BGIOSGA005619, BGIOSGA000489, BGIOSGA009985, BGIOSGA027541, BGIOSGA027605, BGIOSGA026749, BGIOSGA022466, BGIOSGA027191, BGIOSGA010725, BGIOSGA035874, BGIOSGA029609, BGIOSGA015442, BGIOSGA030595, BGIOSGA033602, BGIOSGA036188, BGIOSGA026927, BGIOSGA028914, BGIOSGA031106, BGIOSGA017981, BGIOSGA007269, BGIOSGA000685,
BGIOSGA024024, BGIOSGA034056, BGIOSGA006083, BGIOSGA009055, BGIOSGA003466, BGIOSGA035988, BGIOSGA011299, BGIOSGA009107, BGIOSGA004935, BGIOSGA005028, BGIOSGA010528, BGIOSGA020836, BGIOSGA037077, BGIOSGA008783, BGIOSGA020589, BGIOSGA025578, BGIOSGA030238, BGIOSGA022429, BGIOSGA020037, BGIOSGA012167, BGIOSGA034053, BGIOSGA009897, BGIOSGA030924, BGIOSGA023672, BGIOSGA032319,
BGIOSGA009617, BGIOSGA008513, BGIOSGA026901, BGIOSGA026728, BGIOSGA004754, BGIOSGA010101, BGIOSGA036830, BGIOSGA032179, BGIOSGA006641, BGIOSGA005386, BGIOSGA004003, BGIOSGA033937, BGIOSGA006293, BGIOSGA024062, BGIOSGA003140, BGIOSGA025985, BGIOSGA019695, BGIOSGA017862, BGIOSGA016617, BGIOSGA004235, BGIOSGA021032, BGIOSGA001208, BGIOSGA033359, BGIOSGA029444, BGIOSGA030543,
BGIOSGA033896, BGIOSGA027866, BGIOSGA000271, BGIOSGA011580, BGIOSGA022258, BGIOSGA013797, BGIOSGA034652, BGIOSGA022458, BGIOSGA032165, BGIOSGA013835, BGIOSGA011788, BGIOSGA002255, BGIOSGA010767, BGIOSGA014144, BGIOSGA024513, BGIOSGA028800, BGIOSGA008587, BGIOSGA013090, BGIOSGA004743, BGIOSGA018406, BGIOSGA016443, BGIOSGA033976, BGIOSGA022332, BGIOSGA028720, BGIOSGA017434,
BGIOSGA023286, BGIOSGA030200, BGIOSGA012910, BGIOSGA032226, BGIOSGA028265, BGIOSGA034229, BGIOSGA025522, BGIOSGA022678, BGIOSGA020566, BGIOSGA008205, BGIOSGA018669, BGIOSGA018744, BGIOSGA008282, BGIOSGA028947, BGIOSGA037945, BGIOSGA024550, BGIOSGA038329, BGIOSGA023341, BGIOSGA013296, BGIOSGA014961, BGIOSGA025439, BGIOSGA016399, BGIOSGA019812, BGIOSGA007208, BGIOSGA034467,
BGIOSGA031624, BGIOSGA033821, BGIOSGA025446, BGIOSGA025072, BGIOSGA010775, BGIOSGA024094, BGIOSGA007227, BGIOSGA031042, BGIOSGA009572, BGIOSGA017218, BGIOSGA025275, BGIOSGA037725, BGIOSGA007468, BGIOSGA006436, BGIOSGA033158, BGIOSGA029271, BGIOSGA009488, BGIOSGA007277, BGIOSGA017109, BGIOSGA035334, BGIOSGA036184, BGIOSGA007885, BGIOSGA035793, BGIOSGA003438, BGIOSGA024975,
BGIOSGA008530, BGIOSGA033068, BGIOSGA021050, BGIOSGA033928, BGIOSGA030090, BGIOSGA003883, BGIOSGA026803, BGIOSGA028769, BGIOSGA006223, BGIOSGA002385, BGIOSGA006075, BGIOSGA013124, BGIOSGA031373, BGIOSGA018754, BGIOSGA013623, BGIOSGA019216, BGIOSGA004522, BGIOSGA022329, BGIOSGA019888, BGIOSGA012974, BGIOSGA030739, BGIOSGA004561, BGIOSGA015500, BGIOSGA035235, BGIOSGA031461,
BGIOSGA018784, BGIOSGA007526, BGIOSGA005487, BGIOSGA032795, BGIOSGA036050, BGIOSGA017348, BGIOSGA032626, BGIOSGA003064, BGIOSGA004220, BGIOSGA012608, BGIOSGA023593, BGIOSGA011449, BGIOSGA008836, BGIOSGA003973, BGIOSGA018407, BGIOSGA005574, BGIOSGA033072, BGIOSGA031430, BGIOSGA006761, BGIOSGA040468, BGIOSGA035870, BGIOSGA006134, BGIOSGA005388, BGIOSGA038490, BGIOSGA026804,
BGIOSGA005815, BGIOSGA018848, BGIOSGA005876, BGIOSGA000554, BGIOSGA019823, BGIOSGA025223, BGIOSGA025722, BGIOSGA019323, BGIOSGA039245, BGIOSGA029513, BGIOSGA034367, BGIOSGA004979, BGIOSGA022851, BGIOSGA038321, BGIOSGA033848, BGIOSGA019230, BGIOSGA001188, BGIOSGA022047, BGIOSGA015178, BGIOSGA020834, BGIOSGA006073, BGIOSGA022400, BGIOSGA032052, BGIOSGA035418, BGIOSGA000686,
BGIOSGA006184, BGIOSGA014132, BGIOSGA000075, BGIOSGA022630, BGIOSGA022566, BGIOSGA026313, BGIOSGA004385, BGIOSGA009175, BGIOSGA025834, BGIOSGA009476, BGIOSGA029995, BGIOSGA024631, BGIOSGA028092, BGIOSGA024831, BGIOSGA024064, BGIOSGA015413, BGIOSGA022293, BGIOSGA009156, BGIOSGA016174, BGIOSGA025213, BGIOSGA005962, BGIOSGA005794, BGIOSGA012259, BGIOSGA019100, BGIOSGA015381,
BGIOSGA012734, BGIOSGA023577, BGIOSGA000780, BGIOSGA007728, BGIOSGA036629, BGIOSGA011849, BGIOSGA019859, BGIOSGA036396, BGIOSGA025015, BGIOSGA013699, BGIOSGA014739, BGIOSGA027645, BGIOSGA024990, BGIOSGA022014, BGIOSGA025951, BGIOSGA037521, BGIOSGA012541, BGIOSGA010224, BGIOSGA025886, BGIOSGA026029, BGIOSGA007329, BGIOSGA021590, BGIOSGA003408, BGIOSGA005500, BGIOSGA001722,
BGIOSGA031836, BGIOSGA025869, BGIOSGA014222, BGIOSGA037248, BGIOSGA014520, BGIOSGA016530, BGIOSGA039479, BGIOSGA030776, BGIOSGA011796, BGIOSGA019317, BGIOSGA000595, BGIOSGA012672, BGIOSGA025639, BGIOSGA002825, BGIOSGA021907, BGIOSGA011174, BGIOSGA030047, BGIOSGA015897, BGIOSGA007220, BGIOSGA033187, BGIOSGA032373, BGIOSGA024196, BGIOSGA027115, BGIOSGA000599, BGIOSGA013297,
BGIOSGA007298, BGIOSGA036286, BGIOSGA007333, BGIOSGA005433, BGIOSGA025713, BGIOSGA017324, BGIOSGA026713, BGIOSGA000773, BGIOSGA028480, BGIOSGA002305, BGIOSGA024501, BGIOSGA016961, BGIOSGA004489, BGIOSGA002671, BGIOSGA016641, BGIOSGA008166, BGIOSGA003252, BGIOSGA034970, BGIOSGA029678, BGIOSGA034793, BGIOSGA033878, BGIOSGA021065, BGIOSGA019881, BGIOSGA007948, BGIOSGA015627,
BGIOSGA012495, BGIOSGA029389, BGIOSGA020761, BGIOSGA030833, BGIOSGA019826, BGIOSGA028906, BGIOSGA004566, BGIOSGA036646, BGIOSGA022238, BGIOSGA004184, BGIOSGA001850, BGIOSGA015781, BGIOSGA030852, BGIOSGA015321, BGIOSGA009420, BGIOSGA027912, BGIOSGA027300, BGIOSGA036353, BGIOSGA029884, BGIOSGA017455, BGIOSGA035166, BGIOSGA008995, BGIOSGA009511, BGIOSGA032074, BGIOSGA019302,
BGIOSGA001730, BGIOSGA011380, BGIOSGA035524, BGIOSGA005232, BGIOSGA024439, BGIOSGA027978, BGIOSGA013421, BGIOSGA024231, BGIOSGA008132, BGIOSGA030261, BGIOSGA014120, BGIOSGA031451, BGIOSGA000380, BGIOSGA040704, BGIOSGA001911, BGIOSGA001981, BGIOSGA000566, BGIOSGA016474, BGIOSGA014737, BGIOSGA007870, BGIOSGA027758, BGIOSGA036924, BGIOSGA026956, BGIOSGA014335, BGIOSGA030822,
BGIOSGA017309, BGIOSGA009638, BGIOSGA035302, BGIOSGA006336, BGIOSGA021438, BGIOSGA026463, BGIOSGA035135, BGIOSGA035210, BGIOSGA021547, BGIOSGA011600, BGIOSGA009707, BGIOSGA040595, BGIOSGA020841, BGIOSGA023404, BGIOSGA037321, BGIOSGA026107, BGIOSGA036022, BGIOSGA031034, BGIOSGA005870, BGIOSGA010269, BGIOSGA006200, BGIOSGA039280, BGIOSGA021785, BGIOSGA002225, BGIOSGA014975,
BGIOSGA009853, BGIOSGA022274, BGIOSGA033440, BGIOSGA005777, BGIOSGA023616, BGIOSGA035473, BGIOSGA001762, BGIOSGA025805, BGIOSGA007438, BGIOSGA031657, BGIOSGA000366, BGIOSGA022252, BGIOSGA014279, BGIOSGA036095, BGIOSGA023594, BGIOSGA020912, BGIOSGA011270, BGIOSGA007418, BGIOSGA004343, BGIOSGA011865, BGIOSGA023197, BGIOSGA019808, BGIOSGA022432, BGIOSGA016896, BGIOSGA014775,
BGIOSGA007599, BGIOSGA018393, BGIOSGA022222, BGIOSGA011429, BGIOSGA030419, BGIOSGA005102, BGIOSGA036243, BGIOSGA006560, BGIOSGA013376, BGIOSGA017938, BGIOSGA008721, BGIOSGA001297, BGIOSGA012562, BGIOSGA001074, BGIOSGA018947, BGIOSGA024515, BGIOSGA015219, BGIOSGA018712, BGIOSGA030005, BGIOSGA014313, BGIOSGA040394, BGIOSGA020895, BGIOSGA014880, BGIOSGA024672, BGIOSGA008963,
BGIOSGA019685, BGIOSGA038742, BGIOSGA030111, BGIOSGA040715, BGIOSGA021665, BGIOSGA023735, BGIOSGA037280, BGIOSGA033614, BGIOSGA013738, BGIOSGA018653, BGIOSGA030390, BGIOSGA036512, BGIOSGA019132, BGIOSGA025244, BGIOSGA005787, BGIOSGA012365, BGIOSGA021726, BGIOSGA034215, BGIOSGA003972, BGIOSGA030372, BGIOSGA032597, BGIOSGA022155, BGIOSGA001944, BGIOSGA011690, BGIOSGA024013,
BGIOSGA017480, BGIOSGA030436, BGIOSGA028580, BGIOSGA032820, BGIOSGA010706, BGIOSGA000697, BGIOSGA011367, BGIOSGA013276, BGIOSGA036589, BGIOSGA006267, BGIOSGA021773, BGIOSGA032281, BGIOSGA009842, BGIOSGA001497, BGIOSGA032767, BGIOSGA004586, BGIOSGA009143, BGIOSGA010317, BGIOSGA016057, BGIOSGA026069, BGIOSGA026552, BGIOSGA027765, BGIOSGA029399, BGIOSGA037146, BGIOSGA016473,
BGIOSGA003158, BGIOSGA024669, BGIOSGA009685, BGIOSGA037498, BGIOSGA002800, BGIOSGA017812, BGIOSGA029189, BGIOSGA025440, BGIOSGA034523, BGIOSGA031594, BGIOSGA008339, BGIOSGA022212, BGIOSGA007173, BGIOSGA008288, BGIOSGA024564, BGIOSGA034216, BGIOSGA012665, BGIOSGA026042, BGIOSGA003416, BGIOSGA031277, BGIOSGA030001, BGIOSGA028276, BGIOSGA025624, BGIOSGA007553, BGIOSGA003015,
BGIOSGA026113, BGIOSGA022562, BGIOSGA000516, BGIOSGA007216, BGIOSGA027851, BGIOSGA029084, BGIOSGA018599, BGIOSGA001703, BGIOSGA022386, BGIOSGA037535, BGIOSGA014715, BGIOSGA001967, BGIOSGA005244, BGIOSGA024668, BGIOSGA011960, BGIOSGA021961, BGIOSGA020075, BGIOSGA032822, BGIOSGA025247, BGIOSGA019813, BGIOSGA028738, BGIOSGA003871, BGIOSGA001869, BGIOSGA003306, BGIOSGA013388,
BGIOSGA011256, BGIOSGA015975, BGIOSGA005452, BGIOSGA035586, BGIOSGA000059, BGIOSGA029353, BGIOSGA020766, BGIOSGA022229, BGIOSGA003320, BGIOSGA008191, BGIOSGA037871, BGIOSGA034835, BGIOSGA039365, BGIOSGA012714, BGIOSGA022681, BGIOSGA015124, BGIOSGA023126, BGIOSGA004676, BGIOSGA025417, BGIOSGA020558, BGIOSGA010472, BGIOSGA035447, BGIOSGA004067, BGIOSGA028342, BGIOSGA018973,
BGIOSGA011542, BGIOSGA000104, BGIOSGA022040, BGIOSGA020202, BGIOSGA007756, BGIOSGA030251, BGIOSGA005853, BGIOSGA001322, BGIOSGA015682, BGIOSGA011234, BGIOSGA023910, BGIOSGA033235, BGIOSGA020514, BGIOSGA026832, BGIOSGA036371, BGIOSGA001436, BGIOSGA032930, BGIOSGA024852, BGIOSGA006189, BGIOSGA029640, BGIOSGA004995, BGIOSGA000900, BGIOSGA006151, BGIOSGA026562, BGIOSGA021829,
BGIOSGA023333, BGIOSGA035566, BGIOSGA030552, BGIOSGA020297, BGIOSGA012695, BGIOSGA002874, BGIOSGA032066, BGIOSGA028845, BGIOSGA020760, BGIOSGA017647, BGIOSGA005758, BGIOSGA020739, BGIOSGA003447, BGIOSGA025150, BGIOSGA030533, BGIOSGA002714, BGIOSGA007872, BGIOSGA018666, BGIOSGA026488, BGIOSGA022141, BGIOSGA018046, BGIOSGA002209, BGIOSGA011940, BGIOSGA000009, BGIOSGA021402,
BGIOSGA012807, BGIOSGA027669, BGIOSGA021750, BGIOSGA014556, BGIOSGA016305, BGIOSGA026939, BGIOSGA021856, BGIOSGA007549, BGIOSGA031735, BGIOSGA016270, BGIOSGA005678, BGIOSGA001538, BGIOSGA004564, BGIOSGA024045, BGIOSGA019026, BGIOSGA017054, BGIOSGA002294, BGIOSGA000300, BGIOSGA039131, BGIOSGA005497, BGIOSGA033277, BGIOSGA020660, BGIOSGA012234, BGIOSGA019298, BGIOSGA017712,
BGIOSGA026455, BGIOSGA038726, BGIOSGA014738, BGIOSGA027574, BGIOSGA026286, BGIOSGA015796, BGIOSGA007385, BGIOSGA034346, BGIOSGA021123, BGIOSGA036370, BGIOSGA022614, BGIOSGA021977, BGIOSGA009536, BGIOSGA012830, BGIOSGA024450, BGIOSGA020503, BGIOSGA025866, BGIOSGA016005, BGIOSGA020156, BGIOSGA013541, BGIOSGA004684, BGIOSGA033864, BGIOSGA036989, BGIOSGA001753, BGIOSGA019748,
BGIOSGA024794, BGIOSGA002829, BGIOSGA020925, BGIOSGA012174, BGIOSGA015040, BGIOSGA036880, BGIOSGA019099, BGIOSGA011860, BGIOSGA002722, BGIOSGA033853, BGIOSGA005893, BGIOSGA003799, BGIOSGA010193, BGIOSGA008826, BGIOSGA027715, BGIOSGA009684, BGIOSGA011982, BGIOSGA021180, BGIOSGA031189, BGIOSGA016162, BGIOSGA006390, BGIOSGA003175, BGIOSGA037973, BGIOSGA034250, BGIOSGA034416,
BGIOSGA020314, BGIOSGA035134, BGIOSGA032803, BGIOSGA029779, BGIOSGA036813, BGIOSGA007840, BGIOSGA014607, BGIOSGA005364, BGIOSGA003578, BGIOSGA010262, BGIOSGA029303, BGIOSGA034039, BGIOSGA037536, BGIOSGA024489, BGIOSGA023765, BGIOSGA022393, BGIOSGA031328, BGIOSGA010948, BGIOSGA005372, BGIOSGA008988, BGIOSGA004478, BGIOSGA014078, BGIOSGA029701, BGIOSGA021368, BGIOSGA031852,
BGIOSGA004326, BGIOSGA025804, BGIOSGA031486, BGIOSGA010301, BGIOSGA040461, BGIOSGA016184, BGIOSGA010590, BGIOSGA000986, BGIOSGA017515, BGIOSGA026361, BGIOSGA032906, BGIOSGA030435, BGIOSGA006637, BGIOSGA023003, BGIOSGA023006, BGIOSGA031611, BGIOSGA028008, BGIOSGA016175, BGIOSGA001772, BGIOSGA010837, BGIOSGA024132, BGIOSGA023509, BGIOSGA033053, BGIOSGA008868, BGIOSGA040529,
BGIOSGA002733, BGIOSGA030925, BGIOSGA013363, BGIOSGA019519, BGIOSGA027742, BGIOSGA025711, BGIOSGA009619, BGIOSGA001460, BGIOSGA024275, BGIOSGA001916, BGIOSGA000236, BGIOSGA023761, BGIOSGA000512, BGIOSGA001788, BGIOSGA029685, BGIOSGA009410, BGIOSGA020065, BGIOSGA002329, BGIOSGA005634, BGIOSGA013037, BGIOSGA034585, BGIOSGA028421, BGIOSGA002550, BGIOSGA002193, BGIOSGA037845,
BGIOSGA001399, BGIOSGA018461, BGIOSGA006329, BGIOSGA021031, BGIOSGA008715, BGIOSGA022245, BGIOSGA003603, BGIOSGA005029, BGIOSGA029026, BGIOSGA001902, BGIOSGA027039, BGIOSGA038853, BGIOSGA000316, BGIOSGA027260, BGIOSGA007569, BGIOSGA031905, BGIOSGA031961, BGIOSGA012002, BGIOSGA037052, BGIOSGA009229, BGIOSGA008092, BGIOSGA030634, BGIOSGA003220, BGIOSGA021211, BGIOSGA024714,
BGIOSGA031754, BGIOSGA036208, BGIOSGA011452, BGIOSGA036578, BGIOSGA030331, BGIOSGA021108, BGIOSGA004471, BGIOSGA005930, BGIOSGA006921, BGIOSGA027158, BGIOSGA011268, BGIOSGA025443, BGIOSGA010554, BGIOSGA022827, BGIOSGA039161, BGIOSGA028208, BGIOSGA007769, BGIOSGA031168, BGIOSGA035468, BGIOSGA024623, BGIOSGA020520, BGIOSGA031697, BGIOSGA020857, BGIOSGA035179, BGIOSGA034797,
BGIOSGA019880, BGIOSGA021486, BGIOSGA025960, BGIOSGA035843, BGIOSGA014725, BGIOSGA028387, BGIOSGA014963, BGIOSGA034911, BGIOSGA033747, BGIOSGA011220, BGIOSGA009525, BGIOSGA023922, BGIOSGA023828, BGIOSGA013061, BGIOSGA013587, BGIOSGA022453, BGIOSGA027633, BGIOSGA005753, BGIOSGA025020, BGIOSGA025925, BGIOSGA002746, BGIOSGA016451, BGIOSGA039691, BGIOSGA010733, BGIOSGA020111,
BGIOSGA040000, BGIOSGA036742, BGIOSGA019974, BGIOSGA034345, BGIOSGA006065, BGIOSGA033011, BGIOSGA027403, BGIOSGA012982, BGIOSGA034339, BGIOSGA034932, BGIOSGA001608, BGIOSGA017952, BGIOSGA038554, BGIOSGA023510, BGIOSGA014188, BGIOSGA022646, BGIOSGA022354, BGIOSGA005296, BGIOSGA003011, BGIOSGA003153, BGIOSGA002088, BGIOSGA033386, BGIOSGA008982, BGIOSGA006934, BGIOSGA018395,
BGIOSGA007762, BGIOSGA002871, BGIOSGA008839, BGIOSGA028414, BGIOSGA040708, BGIOSGA022480, BGIOSGA007652, BGIOSGA008125, BGIOSGA025384, BGIOSGA011407, BGIOSGA028666, BGIOSGA013558, BGIOSGA037724, BGIOSGA009873, BGIOSGA022438, BGIOSGA032204, BGIOSGA019710, BGIOSGA012093, BGIOSGA030898, BGIOSGA000939, BGIOSGA034909, BGIOSGA030286, BGIOSGA035252, BGIOSGA014160, BGIOSGA032584,
BGIOSGA010200, BGIOSGA037365, BGIOSGA003177, BGIOSGA031148, BGIOSGA023987, BGIOSGA039016, BGIOSGA033936, BGIOSGA006772, BGIOSGA012849, BGIOSGA020251, BGIOSGA002333, BGIOSGA034930, BGIOSGA017335, BGIOSGA036186, BGIOSGA016335, BGIOSGA040068, BGIOSGA028949, BGIOSGA030242, BGIOSGA037160, BGIOSGA009925, BGIOSGA014476, BGIOSGA027055, BGIOSGA029136, BGIOSGA024715, BGIOSGA028576,
BGIOSGA021428, BGIOSGA008207, BGIOSGA001029, BGIOSGA019282, BGIOSGA034723, BGIOSGA018897, BGIOSGA014592, BGIOSGA016529, BGIOSGA035681, BGIOSGA036069, BGIOSGA032735, BGIOSGA035665, BGIOSGA021821, BGIOSGA010121, BGIOSGA005207, BGIOSGA013695, BGIOSGA038126, BGIOSGA021534, BGIOSGA032449, BGIOSGA033033, BGIOSGA025352, BGIOSGA011759, BGIOSGA013792, BGIOSGA009968, BGIOSGA034164,
BGIOSGA012696, BGIOSGA014498, BGIOSGA023422, BGIOSGA034406, BGIOSGA023115, BGIOSGA036164, BGIOSGA029341, BGIOSGA019200, BGIOSGA038176, BGIOSGA018665, BGIOSGA005984, BGIOSGA020510, BGIOSGA034397, BGIOSGA007488, BGIOSGA030071, BGIOSGA019422, BGIOSGA038137, BGIOSGA020025, BGIOSGA001491, BGIOSGA019156, BGIOSGA035821, BGIOSGA027740, BGIOSGA015576, BGIOSGA027382, BGIOSGA020809,
BGIOSGA002012, BGIOSGA033870, BGIOSGA031880, BGIOSGA011908, BGIOSGA036980, BGIOSGA004621, BGIOSGA033456, BGIOSGA008511, BGIOSGA018471, BGIOSGA023659, BGIOSGA038134, BGIOSGA004028, BGIOSGA028017, BGIOSGA009738, BGIOSGA007016, BGIOSGA027305, BGIOSGA019077, BGIOSGA001927, BGIOSGA012782, BGIOSGA027936, BGIOSGA032360, BGIOSGA025269, BGIOSGA009124, BGIOSGA026446, BGIOSGA009109,
BGIOSGA031674, BGIOSGA018524, BGIOSGA036377, BGIOSGA038485, BGIOSGA019168, BGIOSGA022563, BGIOSGA024944, BGIOSGA006949, BGIOSGA028389, BGIOSGA031181, BGIOSGA039233, BGIOSGA002691, BGIOSGA003384, BGIOSGA036632, BGIOSGA028362, BGIOSGA002689, BGIOSGA029713, BGIOSGA001177, BGIOSGA039020, BGIOSGA034437, BGIOSGA008589, BGIOSGA000882, BGIOSGA014415, BGIOSGA010245, BGIOSGA002076,
BGIOSGA015348, BGIOSGA033726, BGIOSGA028981, BGIOSGA009671, BGIOSGA009933, BGIOSGA013528, BGIOSGA008691, BGIOSGA012446, BGIOSGA029591, BGIOSGA014883, BGIOSGA030617, BGIOSGA028610, BGIOSGA007600, BGIOSGA025564, BGIOSGA028810, BGIOSGA020344, BGIOSGA035648, BGIOSGA038618, BGIOSGA021495, BGIOSGA011944, BGIOSGA025118, BGIOSGA038478, BGIOSGA008635, BGIOSGA025790, BGIOSGA023208,
BGIOSGA008831, BGIOSGA025904, BGIOSGA005242, BGIOSGA013191, BGIOSGA007445, BGIOSGA006674, BGIOSGA037150, BGIOSGA029480, BGIOSGA007834, BGIOSGA029821, BGIOSGA012900, BGIOSGA015743, BGIOSGA015539, BGIOSGA018981, BGIOSGA025335, BGIOSGA035172, BGIOSGA022816, BGIOSGA015921, BGIOSGA001871, BGIOSGA034267, BGIOSGA033408, BGIOSGA036348, BGIOSGA016479, BGIOSGA018878, BGIOSGA009023,
BGIOSGA011456, BGIOSGA016437, BGIOSGA036010, BGIOSGA026601, BGIOSGA019928, BGIOSGA017258, BGIOSGA027890, BGIOSGA020029, BGIOSGA009037, BGIOSGA013343, BGIOSGA032833, BGIOSGA009845, BGIOSGA013311, BGIOSGA014732, BGIOSGA012490, BGIOSGA010010, BGIOSGA031767, BGIOSGA034680, BGIOSGA017685, BGIOSGA012248, BGIOSGA012691, BGIOSGA008109, BGIOSGA033516, BGIOSGA014147, BGIOSGA031175,
BGIOSGA030631, BGIOSGA013920, BGIOSGA021660, BGIOSGA033464, BGIOSGA007932, BGIOSGA024762, BGIOSGA022308, BGIOSGA003756, BGIOSGA018490, BGIOSGA015804, BGIOSGA036049, BGIOSGA031024, BGIOSGA015765, BGIOSGA033500, BGIOSGA013685, BGIOSGA011732, BGIOSGA012546, BGIOSGA001355, BGIOSGA013478, BGIOSGA032901, BGIOSGA039554, BGIOSGA005383, BGIOSGA016265, BGIOSGA015860, BGIOSGA021436,
BGIOSGA019643, BGIOSGA016518, BGIOSGA022990, BGIOSGA004029, BGIOSGA016432, BGIOSGA039074, BGIOSGA007577, BGIOSGA012671, BGIOSGA023364, BGIOSGA019161, BGIOSGA015789, BGIOSGA013522, BGIOSGA008070, BGIOSGA022861, BGIOSGA031576, BGIOSGA011945, BGIOSGA012761, BGIOSGA007980, BGIOSGA022603, BGIOSGA004689, BGIOSGA025765, BGIOSGA003453, BGIOSGA016772, BGIOSGA005249, BGIOSGA021282,
BGIOSGA027744, BGIOSGA016353, BGIOSGA021170, BGIOSGA018570, BGIOSGA003600, BGIOSGA024257, BGIOSGA031938, BGIOSGA007070, BGIOSGA013856, BGIOSGA014724, BGIOSGA000723, BGIOSGA000169, BGIOSGA026243, BGIOSGA032543, BGIOSGA023380, BGIOSGA012257, BGIOSGA036271, BGIOSGA039180, BGIOSGA011832, BGIOSGA029486, BGIOSGA028215, BGIOSGA008057, BGIOSGA033705, BGIOSGA025420, BGIOSGA027023,
BGIOSGA031746, BGIOSGA039312, BGIOSGA027328, BGIOSGA037880, BGIOSGA004659, BGIOSGA019602, BGIOSGA015523, BGIOSGA027198, BGIOSGA001966, BGIOSGA009180, BGIOSGA032289, BGIOSGA014390, BGIOSGA015336, BGIOSGA030064, BGIOSGA031769, BGIOSGA022759, BGIOSGA034265, BGIOSGA002988, BGIOSGA014807, BGIOSGA007337, BGIOSGA005448, BGIOSGA009609, BGIOSGA003410, BGIOSGA013366, BGIOSGA024769,
BGIOSGA020048, BGIOSGA036053, BGIOSGA021818, BGIOSGA033196, BGIOSGA013978, BGIOSGA014229, BGIOSGA007415, BGIOSGA000430, BGIOSGA011541, BGIOSGA018014, BGIOSGA020542, BGIOSGA032442, BGIOSGA010046, BGIOSGA004947, BGIOSGA002289, BGIOSGA007093, BGIOSGA021951, BGIOSGA030843, BGIOSGA039842, BGIOSGA034417, BGIOSGA010731, BGIOSGA001801, BGIOSGA002519, BGIOSGA017221, BGIOSGA002015,
BGIOSGA017491, BGIOSGA000897, BGIOSGA023889, BGIOSGA007038, BGIOSGA031029, BGIOSGA019455, BGIOSGA033121, BGIOSGA034365, BGIOSGA010738, BGIOSGA030744, BGIOSGA009784, BGIOSGA007052, BGIOSGA007797, BGIOSGA012115, BGIOSGA038318, BGIOSGA017970, BGIOSGA007562, BGIOSGA002596, BGIOSGA015032, BGIOSGA002346, BGIOSGA023547, BGIOSGA003383, BGIOSGA026860, BGIOSGA027628, BGIOSGA036819,
BGIOSGA023620, BGIOSGA032948, BGIOSGA038170, BGIOSGA020679, BGIOSGA013377, BGIOSGA025653, BGIOSGA012003, BGIOSGA027817, BGIOSGA006832, BGIOSGA033188, BGIOSGA002950, BGIOSGA037050, BGIOSGA007219, BGIOSGA007602, BGIOSGA006511, BGIOSGA010306, BGIOSGA014789, BGIOSGA017587, BGIOSGA029112, BGIOSGA028568, BGIOSGA037426, BGIOSGA031257, BGIOSGA008412, BGIOSGA009579, BGIOSGA013399,
BGIOSGA006294, BGIOSGA010300, BGIOSGA005248, BGIOSGA002752, BGIOSGA007141, BGIOSGA023560, BGIOSGA028033, BGIOSGA025674, BGIOSGA020276, BGIOSGA002330, BGIOSGA009715, BGIOSGA027468, BGIOSGA008380, BGIOSGA016644, BGIOSGA006597, BGIOSGA022936, BGIOSGA003069, BGIOSGA033210, BGIOSGA035699, BGIOSGA028749, BGIOSGA039821, BGIOSGA006960, BGIOSGA017486, BGIOSGA017895, BGIOSGA033493,
BGIOSGA024542, BGIOSGA006833, BGIOSGA000708, BGIOSGA008154, BGIOSGA028223, BGIOSGA022217, BGIOSGA025073, BGIOSGA027258, BGIOSGA014817, BGIOSGA020675, BGIOSGA025193, BGIOSGA017748, BGIOSGA025170, BGIOSGA010910, BGIOSGA028677, BGIOSGA001612, BGIOSGA025232, BGIOSGA001787, BGIOSGA001348, BGIOSGA023915, BGIOSGA021319, BGIOSGA036401, BGIOSGA037837, BGIOSGA025209, BGIOSGA023118,
BGIOSGA021630, BGIOSGA028882, BGIOSGA037994, BGIOSGA021890, BGIOSGA037196
